Pathway: Carbon fixation pathways in prokaryotes - Legionella geestiana
KEGG pathway lgt00720
Organism: Legionella geestiana (Prokaryotes > Bacteria > other Gammaproteobacteria > Legionella)
Genes are placed on KEGG's reference pathway by orthology. The organism may not use every step.
Class: Metabolism > Energy metabolism

[Phosphate acetyltransferase-acetate kinase pathway, acetyl-CoA => acetate (module M00579, complete in this genome)]
1) Acetyl-CoA <=> Acetyl phosphate. Acetyl-CoA + Orthophosphate <=> CoA + Acetyl phosphate (R00230, EC 2.3.1.8). Catalysed by phosphate acetyltransferase: E4T54_02250.
2) Acetyl phosphate <=> Acetate. ATP + Acetate <=> ADP + Acetyl phosphate (R00315, EC 2.7.2.1). Catalysed by acetate kinase: E4T54_02255.

[Reductive citrate cycle (Arnon-Buchanan cycle) (module M00173, partly present)]
1) Acetyl-CoA => Pyruvate. 2 Reduced ferredoxin + Acetyl-CoA + CO2 + 2 H+ <=> 2 Oxidized ferredoxin + Pyruvate + CoA (R01196, EC 1.2.7.11). Catalysed by 2-oxoglutarate/2-oxoacid ferredoxin oxidoreductase subunit alpha: E4T54_10910; 2-oxoglutarate/2-oxoacid ferredoxin oxidoreductase subunit beta: E4T54_10915.
2) Pyruvate => Phosphoenolpyruvate. ATP + Pyruvate + H2O <=> AMP + Phosphoenolpyruvate + Orthophosphate (R00199, EC 2.7.9.2). Catalysed by pyruvate, water dikinase: ppsA (E4T54_10255).
3) Phosphoenolpyruvate => Oxaloacetate. Reaction R00345. No gene is listed for this step.
4) Oxaloacetate => (S)-Malate. (S)-Malate + NAD+ <=> Oxaloacetate + NADH + H+ (R00342, EC 1.1.1.37). Catalysed by malate dehydrogenase: E4T54_09055.
5) (S)-Malate <=> Fumarate. (S)-Malate <=> Fumarate + H2O (R01082, EC 4.2.1.2). Catalysed by fumarate hydratase, class II: fumC (E4T54_06165).
6) Fumarate <=> Succinate. Quinone + Succinate <=> Hydroquinone + Fumarate (R02164, EC 1.3.5.1). Catalysed by succinate dehydrogenase flavoprotein subunit: sdhA (E4T54_05070); succinate dehydrogenase iron-sulfur subunit: E4T54_05065; succinate dehydrogenase cytochrome b subunit: sdhC (E4T54_05080); succinate dehydrogenase membrane anchor subunit: sdhD (E4T54_05075).
7) Succinate => Succinyl-CoA. ATP + Succinate + CoA <=> ADP + Orthophosphate + Succinyl-CoA (R00405, EC 6.2.1.5). Catalysed by succinyl-CoA synthetase alpha subunit: sucD (E4T54_05045); succinyl-CoA synthetase beta subunit: sucC (E4T54_05050).
8) Succinyl-CoA => 2-Oxoglutarate. 2 Reduced ferredoxin + Succinyl-CoA + CO2 + 2 H+ <=> 2 Oxidized ferredoxin + 2-Oxoglutarate + CoA (R01197, EC 1.2.7.11, 1.2.7.3). Catalysed by 2-oxoglutarate/2-oxoacid ferredoxin oxidoreductase subunit alpha: E4T54_10910; 2-oxoglutarate/2-oxoacid ferredoxin oxidoreductase subunit beta: E4T54_10915.
9) 2-Oxoglutarate => Isocitrate. Isocitrate + NADP+ <=> 2-Oxoglutarate + CO2 + NADPH + H+ (R00267, EC 1.1.1.42). Catalysed by isocitrate dehydrogenase: E4T54_10300.
10) Isocitrate => cis-Aconitate. Isocitrate <=> cis-Aconitate + H2O (R01900, EC 4.2.1.3). Catalysed by aconitate hydratase A / 2-methylisocitrate dehydratase: acnA (E4T54_00845).
11) cis-Aconitate => Citrate. Citrate <=> cis-Aconitate + H2O (R01325, EC 4.2.1.3). Catalysed by aconitate hydratase A / 2-methylisocitrate dehydratase: acnA.
12) Citrate => (3S)-Citryl-CoA. Reaction R01322. No gene is listed for this step.
13) (3S)-Citryl-CoA => Oxaloacetate + Acetyl-CoA. Reaction R00354. No gene is listed for this step.

[Further reactions]
* Acetyl-CoA => Malonyl-CoA. ATP + Acetyl-CoA + HCO3- <=> ADP + Orthophosphate + Malonyl-CoA (R00742, EC 6.4.1.2). Catalysed by acetyl-CoA carboxylase, biotin carboxylase subunit: accC (E4T54_03890); acetyl-CoA carboxylase carboxyl transferase subunit alpha: E4T54_02705; acetyl-CoA carboxylase carboxyl transferase subunit beta: E4T54_02050; acetyl-CoA carboxylase biotin carboxyl carrier protein: E4T54_03885.
* Acetoacetyl-CoA => Acetyl-CoA. 2 Acetyl-CoA <=> CoA + Acetoacetyl-CoA (R00238, EC 2.3.1.9). Catalysed by acetyl-CoA C-acetyltransferase: E4T54_01435, E4T54_02740.
* 10-Formyltetrahydrofolate => 5,10-Methenyltetrahydrofolate. 5,10-Methenyltetrahydrofolate + H2O <=> 10-Formyltetrahydrofolate + H+ (R01655, EC 3.5.4.9). Catalysed by methylenetetrahydrofolate dehydrogenase (NADP+) / methenyltetrahydrofolate cyclohydrolase: folD (E4T54_01915).
* 5,10-Methenyltetrahydrofolate => 5,10-Methylenetetrahydrofolate. 5,10-Methylenetetrahydrofolate + NADP+ <=> 5,10-Methenyltetrahydrofolate + NADPH (R01220, EC 1.5.1.5). Catalysed by methylenetetrahydrofolate dehydrogenase (NADP+) / methenyltetrahydrofolate cyclohydrolase: folD.
* Acetate => Acetyl-CoA. ATP + Acetate + CoA <=> AMP + Diphosphate + Acetyl-CoA (R00235, EC 6.2.1.1). Catalysed by acetyl-CoA synthetase: acs (E4T54_06650).

[Modules complete in this genome]
* Phosphate acetyltransferase-acetate kinase pathway, acetyl-CoA => acetate (M00579)
